Nutrient uptake > metal homeostasis > reduction-based strategy uptake > metal ion-chelate reductase (FRO)
Oropetium thomaeum, MapMan bin assignment (PLAZA 5.0)

Identifier: 25.4.1.1
Parent bin: Nutrient uptake > metal homeostasis > reduction-based strategy uptake

Genes assigned to this bin (1):
- Ot_Chr6_g20793
